# Enzyme classification > EC_2 transferases > EC_2.2 transferase transferring aldehyde or ketonic group

Organism: Coffea canephora
Source: MapMan bin assignment (PLAZA 5.0)

Genes assigned to this bin (1):
- Cc08_g12920

Identifier: 50.2.2
Parent bin: Enzyme classification > EC_2 transferases
